Chlorocyclohexane and chlorobenzene degradation - Teichococcus cervicalis
KEGG pathway rcv00361
Organism: Teichococcus cervicalis (Prokaryotes > Bacteria > Alphaproteobacteria > Roseomonas)
Derived from the reference map by orthology, which does not show that the pathway is active here.
Class: Metabolism > Xenobiotics biodegradation and metabolism

Reactions:
* 2,5-Dichloro-carboxymethylenebut-2-en-4-olide => 2,5-Dichloro-4-oxohex-2-enedioate. 2,5-Dichloro-carboxymethylenebut-2-en-4-olide + H2O <=> 2,5-Dichloro-4-oxohex-2-enedioate (R06835, EC 3.1.1.45). Catalysed by carboxymethylenebutenolidase: PFY06_04835, PFY06_06060.
* Chloroacetic acid => Glycolate. Chloroacetic acid + H2O <=> Glycolate + Hydrochloric acid (R05287, EC 3.8.1.2, 3.8.1.3). Catalysed by 2-haloacid dehalogenase: PFY06_00225, PFY06_00600; haloacetate dehalogenase: PFY06_06255.
* cis-2-Chloro-4-carboxymethylenebut-2-en-1,4-olide => 2-Chloromaleylacetate. cis-2-Chloro-4-carboxymethylenebut-2-en-1,4-olide + H2O <=> 2-Chloromaleylacetate (R05511, EC 3.1.1.45). Catalysed by carboxymethylenebutenolidase: PFY06_04835, PFY06_06060.
* trans-4-Carboxymethylenebut-2-en-4-olide => 2-Maleylacetate. trans-4-Carboxymethylenebut-2-en-4-olide + H2O <=> 2-Maleylacetate (R06838, EC 3.1.1.45). Catalysed by carboxymethylenebutenolidase: PFY06_04835, PFY06_06060.
* 4-Chlorocatechol => 3-Chloro-cis,cis-muconate. 4-Chlorocatechol + Oxygen <=> 3-Chloro-cis,cis-muconate (R04258, EC 1.13.11.1). Catalysed by catechol 1,2-dioxygenase: PFY06_21660.
* cis-4-Carboxymethylenebut-2-en-4-olide => 2-Maleylacetate. cis-4-Carboxymethylenebut-2-en-4-olide + H2O <=> 2-Maleylacetate (R03893, EC 3.1.1.45). Catalysed by carboxymethylenebutenolidase: PFY06_04835, PFY06_06060.
* 3-Chloro-cis,cis-muconate => Protoanemonin. 3-Chloro-cis,cis-muconate <=> Protoanemonin + Hydrochloric acid + CO2 (R05390, EC 5.5.1.1). Catalysed by muconate cycloisomerase: PFY06_11140.
* Protoanemonin => cis-Acetylacrylate. Protoanemonin + H2O <=> cis-Acetylacrylate (R05510, EC 3.1.1.45). Catalysed by carboxymethylenebutenolidase: PFY06_04835, PFY06_06060.
* 4-Chlorocatechol => 5-Chloro-2-hydroxymuconic semialdehyde. 4-Chlorocatechol + Oxygen <=> 5-Chloro-2-hydroxymuconic semialdehyde (R05406, EC 1.13.11.2). Catalysed by catechol 2,3-dioxygenase: PFY06_01490.
* Tetrachlorocatechol => Tetrachloro-cis,cis-muconate. Tetrachlorocatechol + Oxygen <=> Tetrachloro-cis,cis-muconate (R09134, EC 1.13.11.1). Catalysed by catechol 1,2-dioxygenase: PFY06_21660.
* 2,3,5-Trichlorodienelactone => 2,3,5-Trichloromaleylacetate. 2,3,5-Trichlorodienelactone + H2O <=> 2,3,5-Trichloromaleylacetate (R09136, EC 3.1.1.45). Catalysed by carboxymethylenebutenolidase: PFY06_04835, PFY06_06060.
